L-histidine biosynthesis in Leptotrichia wadei

Class: Amino-acid biosynthesis. Proteins placed by automatic annotation (unreviewed entries).

Sub-pathway: L-histidine from 5-phospho-alpha-D-ribose 1-diphosphate
Step 1 of 9: ATP phosphoribosyltransferase (EC 2.4.2.17). Genes: hisG (HMPREF3180_01313, A0A134AAE6)
  1-(5-phospho-beta-D-ribosyl)-ATP + diphosphate = 5-phospho-alpha-D-ribose 1-diphosphate + ATP [RHEA:18473]
Step 3 of 9: phosphoribosyl-AMP cyclohydrolase (EC 3.5.4.19); phosphoribosyl-ATP diphosphatase (EC 3.6.1.31). Genes: hisI (HMPREF3180_01296, A0A134AAC7)
  1-(5-phospho-beta-D-ribosyl)-5'-AMP + H2O = 1-(5-phospho-beta-D-ribosyl)-5-[(5-phospho-beta-D-ribosylamino)methylideneamino]imidazole-4-carboxamide [RHEA:20049]
  1-(5-phospho-beta-D-ribosyl)-ATP + H2O = 1-(5-phospho-beta-D-ribosyl)-5'-AMP + diphosphate + H(+) [RHEA:22828]
Step 4 of 9: 1-(5-phosphoribosyl)-5-[(5-phosphoribosylamino)methylideneamino]imidazole-4-carboxamide isomerase (EC 5.3.1.16). Genes: hisA (HMPREF3180_01300, A0A134AAB4)
  1-(5-phospho-beta-D-ribosyl)-5-[(5-phospho-beta-D-ribosylamino)methylideneamino]imidazole-4-carboxamide = 5-[(5-phospho-1-deoxy-D-ribulos-1-ylimino)methylamino]-1-(5-phospho-beta-D-ribosyl)imidazole-4-carboxamide [RHEA:15469]
Step 5 of 9: imidazole glycerol-phosphate synthase (EC 4.3.2.10). Genes: hisF (HMPREF3180_01299, A0A134AAY3)
  5-[(5-phospho-1-deoxy-D-ribulos-1-ylimino)methylamino]-1-(5-phospho-beta-D-ribosyl)imidazole-4-carboxamide + L-glutamine = D-erythro-1-(imidazol-4-yl)glycerol 3-phosphate + 5-amino-1-(5-phospho-beta-D-ribosyl)imidazole-4-carboxamide + L-glutamate + H(+) [RHEA:24793]
Step 5 of 9: imidazole glycerol-phosphate synthase (EC 4.3.2.10); glutaminase (EC 3.5.1.2). Genes: hisH (HMPREF3180_01302, A0A134AAA9)
  5-[(5-phospho-1-deoxy-D-ribulos-1-ylimino)methylamino]-1-(5-phospho-beta-D-ribosyl)imidazole-4-carboxamide + L-glutamine = D-erythro-1-(imidazol-4-yl)glycerol 3-phosphate + 5-amino-1-(5-phospho-beta-D-ribosyl)imidazole-4-carboxamide + L-glutamate + H(+) [RHEA:24793]
  L-glutamine + H2O = L-glutamate + NH4(+) [RHEA:15889]
Step 6 of 9: imidazoleglycerol-phosphate dehydratase (EC 4.2.1.19). Genes: hisB (HMPREF3180_01308, A0A134AAB5)
  D-erythro-1-(imidazol-4-yl)glycerol 3-phosphate = 3-(imidazol-4-yl)-2-oxopropyl phosphate + H2O [RHEA:11040]
Step 7 of 9: histidinol-phosphate transaminase (EC 2.6.1.9). Genes: hisC (HMPREF3180_01310, A0A134AAC4)
  L-histidinol phosphate + 2-oxoglutarate = 3-(imidazol-4-yl)-2-oxopropyl phosphate + L-glutamate [RHEA:23744]
Step 8 of 9: histidinol-phosphatase (EC 3.1.3.15). Genes: HMPREF3180_02198 (A0A133ZWL9), HMPREF3180_02126 (A0A133ZWT6), HMPREF3180_01295 (A0A134AAC5)
  L-histidinol phosphate + H2O = L-histidinol + phosphate [RHEA:14465]
Step 9 of 9: histidinol dehydrogenase (EC 1.1.1.23). Genes: hisD (HMPREF3180_01312, A0A134AAB9)
  L-histidinol + 2 NAD(+) + H2O = L-histidine + 2 NADH + 3 H(+) [RHEA:20641]
